CD59
Organism: Ovis aries
Protein name: CD59 glycoprotein (Fragment)

Ligands in cell-cell communication lists:
1. C9: listed by ConnectomeDB2025; inferred from the human pair; PMID 16844690
2. CD2: listed by ConnectomeDB2025; inferred from the human pair; PMID 1385156